Methanogenesis from trimethylamine in Candidatus Methanohalarchaeum thermophilum

Class: One-carbon metabolism. Proteins placed by automatic annotation (unreviewed entries).

Member: [trimethylamine--corrinoid protein] Co-methyltransferase (EC 2.1.1.250). Genes: BTN85_0898 (A0A1Q6DVN7)
  Co(I)-[trimethylamine-specific corrinoid protein] + trimethylamine + H(+) = methyl-Co(III)-[trimethylamine-specific corrinoid protein] + dimethylamine [RHEA:39287]
